Organism: Chlorocebus sabaeus
Source: Rat Genome Database Pathway Ontology annotations
Evidence codes: ISO sequence orthology

Genes annotated directly: ISO from SMPDB (20):
OTC, RARS2, P4HA3, PYCR2, PRODH, NOS1, GOT1, CKB, ASL, GAMT, DAO, OAT, GLUD1, ALDH4A1, SLC25A15, ARG1, EPRS1, ASS1, CPS1, GATM

Pathway: hyperprolinemia type II pathway
A rare condition resulting from alterations in the proline amino acid metabolic pathway leading to high levels of proline and the related compound pyrroline-5-carboxylase in the circulation.
Identifier: PW:0001932
Synonyms: 1-pyrroline-5-carboxylate dehydrogenase deficiency pathway; hyperprolinemia type II disease pathway
Parent terms: is a inborn error of amino acid metabolism pathway
